Chorismate biosynthesis in Raineyella antarctica

Class: Metabolic intermediate biosynthesis. Proteins placed by automatic annotation (unreviewed entries).

Sub-pathway: chorismate from D-erythrose 4-phosphate and phosphoenolpyruvate
Step 1 of 7: 3-deoxy-7-phosphoheptulonate synthase (EC 2.5.1.54). Genes: GA0111570_101410 (A0A1G6GEG0)
  D-erythrose 4-phosphate + phosphoenolpyruvate + H2O = 7-phospho-2-dehydro-3-deoxy-D-arabino-heptonate + phosphate [RHEA:14717]
Step 2 of 7: 3-dehydroquinate synthase (EC 4.2.3.4); shikimate kinase (EC 2.7.1.71). Genes: aroB (GA0111570_110106, A0A1G6HIM2)
  7-phospho-2-dehydro-3-deoxy-D-arabino-heptonate = 3-dehydroquinate + phosphate [RHEA:21968]
  shikimate + ATP = 3-phosphoshikimate + ADP + H(+) [RHEA:13121]
Step 3 of 7: 3-dehydroquinate dehydratase (EC 4.2.1.10). Genes: aroQ (GA0111570_103198, A0A1G6GG97), GA0111570_103356 (A0A1G6GIM3), GA0111570_103355 (A0A1G6GL16)
  3-dehydroquinate = 3-dehydroshikimate + H2O [RHEA:21096]
Step 6 of 7: 3-phosphoshikimate 1-carboxyvinyltransferase (EC 2.5.1.19). Genes: aroA (GA0111570_105106, A0A1G6GVT1)
  3-phosphoshikimate + phosphoenolpyruvate = 5-O-(1-carboxyvinyl)-3-phosphoshikimate + phosphate [RHEA:21256]
Step 7 of 7: chorismate synthase (EC 4.2.3.5). Genes: aroC (GA0111570_110107, A0A1G6HIF7)
  5-O-(1-carboxyvinyl)-3-phosphoshikimate = chorismate + phosphate [RHEA:21020]
